# Aminoacyl-tRNA biosynthesis - Dasypus novemcinctus (nine-banded armadillo)
KEGG pathway dnm00970
Organism: Dasypus novemcinctus (nine-banded armadillo) (Eukaryotes > Animals > Mammals > other Eutheria)
The steps and any description are KEGG's general ones. This genome's genes are matched to them by orthology.
Class: Genetic Information Processing > Translation

Reactions:
* L-Tyrosine => L-Tyrosyl-tRNA(Tyr). ATP + L-Tyrosine + tRNA(Tyr) <=> AMP + Diphosphate + L-Tyrosyl-tRNA(Tyr) (R02918, EC 6.1.1.1). Catalysed by tyrosyl-tRNA synthetase: YARS1 (101414467), YARS2 (101438169).
* L-Alanine => L-Alanyl-tRNA. ATP + L-Alanine + tRNA(Ala) <=> AMP + Diphosphate + L-Alanyl-tRNA (R03038, EC 6.1.1.7). Catalysed by alanyl-tRNA synthetase: AARS1 (101425336), AARS2 (101432060).
* L-Arginine => L-Arginyl-tRNA(Arg). ATP + L-Arginine + tRNA(Arg) <=> AMP + Diphosphate + L-Arginyl-tRNA(Arg) (R03646, EC 6.1.1.19). Catalysed by arginyl-tRNA synthetase: RARS1 (101421166), RARS2 (101438249).
* L-Asparagine => L-Asparaginyl-tRNA(Asn). ATP + L-Asparagine + tRNA(Asn) <=> AMP + Diphosphate + L-Asparaginyl-tRNA(Asn) (R03648, EC 6.1.1.22). Catalysed by asparaginyl-tRNA synthetase: NARS2 (101437986), NARS1 (101447927).
* L-Asparaginyl-tRNA(Asn) => L-Aspartyl-tRNA(Asn). L-Asparaginyl-tRNA(Asn) + L-Glutamate + Orthophosphate + ADP <=> L-Aspartyl-tRNA(Asn) + L-Glutamine + ATP + H2O (R04212, EC 6.3.5.6). Catalysed by aspartyl-tRNA(Asn)/glutamyl-tRNA(Gln) amidotransferase subunit A: QRSL1 (101443519); aspartyl-tRNA(Asn)/glutamyl-tRNA(Gln) amidotransferase subunit B: GATB (101435542); aspartyl-tRNA(Asn)/glutamyl-tRNA(Gln) amidotransferase subunit C: GATC (101432142).
* L-Cysteine => L-Cysteinyl-tRNA(Cys). ATP + L-Cysteine + tRNA(Cys) <=> AMP + Diphosphate + L-Cysteinyl-tRNA(Cys) (R03650, EC 6.1.1.16). Catalysed by cysteinyl-tRNA synthetase: CARS2 (101434475), CARS1 (101436574).
* L-Glutamine => Glutaminyl-tRNA. ATP + L-Glutamine + tRNA(Gln) <=> AMP + Diphosphate + Glutaminyl-tRNA (R03652, EC 6.1.1.18). Catalysed by glutaminyl-tRNA synthetase: QARS1 (101421461).
* Glutaminyl-tRNA => L-Glutamyl-tRNA(Gln). Glutaminyl-tRNA + L-Glutamate + Orthophosphate + ADP <=> L-Glutamyl-tRNA(Gln) + L-Glutamine + ATP + H2O (R03905, EC 6.3.5.7). Catalysed by aspartyl-tRNA(Asn)/glutamyl-tRNA(Gln) amidotransferase subunit A: QRSL1; aspartyl-tRNA(Asn)/glutamyl-tRNA(Gln) amidotransferase subunit B: GATB; aspartyl-tRNA(Asn)/glutamyl-tRNA(Gln) amidotransferase subunit C: GATC.
* Glycine => Glycyl-tRNA(Gly). ATP + Glycine + tRNA(Gly) <=> AMP + Diphosphate + Glycyl-tRNA(Gly) (R03654, EC 6.1.1.14). Catalysed by glycyl-tRNA synthetase: GARS1 (101411548).
* L-Histidine => L-Histidyl-tRNA(His). ATP + L-Histidine + tRNA(His) <=> AMP + Diphosphate + L-Histidyl-tRNA(His) (R03655, EC 6.1.1.21). Catalysed by histidyl-tRNA synthetase: 101429194, HARS1 (101429934).
* L-Isoleucine => L-Isoleucyl-tRNA(Ile). ATP + L-Isoleucine + tRNA(Ile) <=> AMP + Diphosphate + L-Isoleucyl-tRNA(Ile) (R03656, EC 6.1.1.5). Catalysed by isoleucyl-tRNA synthetase: IARS2 (101423187), IARS1 (101444805).
* L-Leucine => L-Leucyl-tRNA. ATP + L-Leucine + tRNA(Leu) <=> AMP + Diphosphate + L-Leucyl-tRNA (R03657, EC 6.1.1.4). Catalysed by leucyl-tRNA synthetase: LARS1 (101425512), LARS2 (101443763).
* L-Lysine => L-Lysyl-tRNA. ATP + L-Lysine + tRNA(Lys) <=> AMP + Diphosphate + L-Lysyl-tRNA (R03658, EC 6.1.1.6). Catalysed by lysyl-tRNA synthetase, class II: KARS1 (101413596).
* L-Methionine => L-Methionyl-tRNA. ATP + L-Methionine + tRNA(Met) <=> AMP + Diphosphate + L-Methionyl-tRNA (R03659, EC 6.1.1.10). Catalysed by methionyl-tRNA synthetase: MARS2 (101415207), MARS1 (101426150).
* L-Methionyl-tRNA + 10-Formyltetrahydrofolate <=> Tetrahydrofolate + N-Formylmethionyl-tRNA (R03940, EC 2.1.2.9). Catalysed by methionyl-tRNA formyltransferase: MTFMT (101444689).
* L-Phenylalanine => L-Phenylalanyl-tRNA(Phe). ATP + L-Phenylalanine + tRNA(Phe) <=> AMP + Diphosphate + L-Phenylalanyl-tRNA(Phe) (R03660, EC 6.1.1.20). Catalysed by phenylalanyl-tRNA synthetase alpha chain: FARSA (101428888), FARS2 (101435036); phenylalanyl-tRNA synthetase beta chain: FARSB (101420032).
* L-Proline => L-Prolyl-tRNA(Pro). ATP + L-Proline + tRNA(Pro) <=> AMP + Diphosphate + L-Prolyl-tRNA(Pro) (R03661, EC 6.1.1.15). Catalysed by prolyl-tRNA synthetase: PARS2 (101429116); bifunctional glutamyl/prolyl-tRNA synthetase: EPRS1 (101413657).
* L-Serine => L-Seryl-tRNA(Ser). ATP + L-Serine + tRNA(Ser) <=> AMP + Diphosphate + L-Seryl-tRNA(Ser) (R03662, EC 6.1.1.11). Catalysed by seryl-tRNA synthetase: SARS2 (101434634), SARS1 (101446873).
* L-Threonine => L-Threonyl-tRNA(Thr). ATP + L-Threonine + tRNA(Thr) <=> AMP + Diphosphate + L-Threonyl-tRNA(Thr) (R03663, EC 6.1.1.3). Catalysed by threonyl-tRNA synthetase: TARS2 (101413784), TARS3 (101417296), TARS1 (101432618).
* L-Tryptophan => L-Tryptophanyl-tRNA(Trp). ATP + L-Tryptophan + tRNA(Trp) <=> AMP + Diphosphate + L-Tryptophanyl-tRNA(Trp) (R03664, EC 6.1.1.2). Catalysed by tryptophanyl-tRNA synthetase: WARS1 (101437310), WARS2 (101446206).
* L-Valine => L-Valyl-tRNA(Val). ATP + L-Valine + tRNA(Val) <=> AMP + Diphosphate + L-Valyl-tRNA(Val) (R03665, EC 6.1.1.9). Catalysed by valyl-tRNA synthetase: VARS1 (101434104).
* L-Aspartate => L-Aspartyl-tRNA(Asp). tRNA(Asp) + L-Aspartate + ATP <=> L-Aspartyl-tRNA(Asp) + Diphosphate + AMP (R05577, EC 6.1.1.12). Catalysed by aspartyl-tRNA synthetase: DARS2 (101434956); aspartyl-tRNA synthetase: DARS1 (101440752).
* L-Glutamate => L-Glutamyl-tRNA(Glu). tRNA(Glu) + L-Glutamate + ATP <=> L-Glutamyl-tRNA(Glu) + Diphosphate + AMP (R05578, EC 6.1.1.17). Catalysed by glutamyl-tRNA synthetase: EARS2 (101416510); bifunctional glutamyl/prolyl-tRNA synthetase: EPRS1.
* L-Serine => L-Seryl-tRNA(Sec). ATP + L-Serine + tRNA(Sec) <=> AMP + Diphosphate + L-Seryl-tRNA(Sec) (R08218, EC 6.1.1.11). Catalysed by seryl-tRNA synthetase: SARS2, SARS1.
* L-Seryl-tRNA(Sec) => O-Phosphoseryl-tRNA(Sec). L-Seryl-tRNA(Sec) + ATP <=> O-Phosphoseryl-tRNA(Sec) + ADP (R08223, EC 2.7.1.164). Catalysed by O-phosphoseryl-tRNA(Sec) kinase: PSTK (101443049).
* O-Phosphoseryl-tRNA(Sec) => L-Selenocysteinyl-tRNA(Sec). O-Phosphoseryl-tRNA(Sec) + Selenophosphoric acid + H2O <=> L-Selenocysteinyl-tRNA(Sec) + 2 Orthophosphate (R08224, EC 2.9.1.2). Catalysed by O-phospho-L-seryl-tRNASec:L-selenocysteinyl-tRNA synthase: SEPSECS (101438718).

Other genes on the map:
* KEF50_t08 (64985213): tRNA Ala [K14218]
* KEF50_t16 (64985203): tRNA Arg [K14219]
* KEF50_t09 (64985214): tRNA Asn [K14220]
* KEF50_t13 (64985217): tRNA Asp [K14221]
* KEF50_t10 (64985215): tRNA Cys [K14222]
* KEF50_t05 (64985211): tRNA Gln [K14223]
* KEF50_t20 (64985205): tRNA Glu [K14224]
* KEF50_t15 (64985202): tRNA Gly [K14225]
* KEF50_t17 (64985204): tRNA His [K14226]
* KEF50_t04 (64985198): tRNA Ile [K14227]
* KEF50_t03 (64985210): tRNA Leu [K14228]
* KEF50_t14 (64985201): tRNA Lys [K14229]
* KEF50_t06 (64985212): tRNA Met [K14230]
* KEF50_t01 (64985221): tRNA Phe [K14231]
* KEF50_t22 (64985220): tRNA Pro [K14232]
* KEF50_t12 (64985200): tRNA Ser [K14233]
* KEF50_t21 (64985206): tRNA Thr [K14234]
* KEF50_t07 (64985199): tRNA Trp [K14235]
* KEF50_t11 (64985216): tRNA Tyr [K14236]
